3,5-dimethoxytoluene biosynthesis

Organism: Catharanthus roseus
Source: CroseusCyc enzyme list, placed on PMN pathways by enzyme name (computationally predicted pathway/genome database)

Identifier: PWY-7076
Synonyms: DMT biosynthesis
Pathway class: Aromatic Compound Biosynthesis; Aroma Compound Biosynthesis
Expected taxonomic range: Spermatophyta
Expected taxonomic range: Spermatophyta
References: PMID 12123815, 16233496, 12177504, 16361520, 18413608

Summary (from the reference record of this pathway):
Research in floral scent has been intensified over the last few decades indicating its importance for biological (pollination, defense), economical (perfume) and breeding (ornamental plants) purposes. Currently, 1719 volatile compounds involved in emitting floral scent comprising 991 species from 90 families and 38 orders have been listed. Amongst them roses with more than 25.000 cultivars make up an important part and research on scent, color and durability has shed some light on the biosynthesis of the main scents found in roses [PMID 12123815] [PMID 16233496] [PMID 12177504]. Modern roses have been derived from European and Chinese roses, all of them being different in the chemical compounds they emit as scent. Chinese roses produce aromatic compounds such as 3,5-dimethoxytoluene (DMT) (this pathway) and 1,3,5-trimethoxybenzene (TMB) (see 1,3,5-trimethoxybenzene biosynthesis) whereas European roses predominantly emit 2-phenylethanol (see phenylethanol biosynthesis) and monoterpenes. In modern roses as a result of a long and intensive history of breeding, both 1,3,5-trimethoxybenzene and 3,5-dimethoxytoluene occur emanating the typical "tea aroma' scent [PMID 16361520] [PMID 18413608]. A number of O-methyltransferases have been identified which catalyze in vitro the two steps of the DMT pathway. It has been demonstrated that in dependence of the availability of substrates the orcinol O-methyltransferases (OOMT's) carry out steps in both DMT- and 1,3,5-trimethoxybenzene biosynthesis which underlines their enzymatic multifunctionality. Based upon the different catalytic properties of OOMT1 and OOMT2 from Rose x hybrid [PMID 12177504] the sequential methylation of orcinol to 3,5-dimethoxytoluene could be demonstrated. Interestingly, only a single amino acid polymorphism in the phenolic substrate binding site seems to be responsible for the different catalytic efficiency of OMT1 and OMT2 towards their preferred substrates [PMID 18413608]. Other orcinol O-methyltransferases were involved in the formation of 3-methoxy-5-hydroxytoluene (this pathway) as well as in the formation of 3,5-dimethoxyphenol (see 1,3,5-trimethoxybenzene biosynthesis) [PMID 12123815] indicating their possible involvement in both pathways.

Steps:
1. S-adenosyl-L-methionine + orcinol => H+ + 3-methoxy 5 hydroxytoluene + S-adenosyl-L-homocysteine (EC 2.1.1.6; RXN-9017)
   enzyme: orcinol O-methyltransferase, encoded by CRO_114313, CRO_113071
2. S-adenosyl-L-methionine + 3-methoxy 5 hydroxytoluene => H+ + 3,5-dimethoxytoluene + S-adenosyl-L-homocysteine (EC 2.1.1.-; RXN-9018)
   enzyme: 3-methoxy-5-hydroxytoluene O-methyltransferase, encoded by CRO_114313, CRO_113071

Genes (2): CRO_114313, CRO_113071
